L-glutamine degradation I

Organism: Hordeum vulgare subsp. vulgare
Source: BarleyCyc enzyme list, placed on PMN pathways by enzyme name (computationally predicted pathway/genome database)

Identifier: GLUTAMINDEG-PWY
Pathway class: L-glutamine Degradation
Linked pathways: L-glutamate -> L-glutamate degradation II
Evidence in the reference record: experimental

Summary (from the reference record of this pathway):
General Background

L-glutamine is the amino group donor for many cellular biosynthetic reactions and serves as a storage reservoir of ammonia, playing an important role in nitrogen metabolism. In eukaryotes, L-glutamine is converted to L-glutamate by glutaminase, the enzyme responsible for L-glutamine catabolism. In plants, bacteria, and archaea, L-glutamine can also be converted to L-glutamate by the reversible glutamate synthase reaction, also known as GOGAT for glutamine: α-oxoglutarate aminotransferase (see pathway glutamine degradation II). [Voet04, Gottschalk86]

About This Pathway

Wild-type Escherichia coli K-12 grows only poorly on L-glutamine as the sole source of carbon, although mutants that gain the ability to utilize L-glutamine can be isolated easily [PMID 6115851]. In contrast, L-glutamine supports rapid growth as the sole source of nitrogen, although growth is biphasic with a transition in mid-log phase [PMID 12218022]. No mutants unable to utilize L-glutamine as the sole source of nitrogen have been identified.

Two enzymes able to degrade L-glutamine, glutaminase and glutaminase B, were purified from Escherichia coli B; no mutants were identified at the time, and thus the identity of the genes encoding them has not been established. Recently, two genes encoding glutaminases with properties resembling those of glutaminase A and B have been identified in Escherichia coli K-12 [PMID 18459799]. Reviewed in Reitzer, L., Catabolism of Amino Acids and Related Compounds, Module 3.4.7 [ECOSAL].

Reactions in order:
1. L-glutamine + H2O => L-glutamate + ammonia + H+ (EC 3.5.1.38, 3.5.1.2; GLUTAMIN-RXN)
   enzyme: glutaminase, encoded by HORVU.MOREX.r3.4HG0404270, HORVU.MOREX.r3.6HG0552540

Genes (2): HORVU.MOREX.r3.4HG0404270, HORVU.MOREX.r3.6HG0552540
